A KEGG organism pathway
Organism: Oncorhynchus keta (chum salmon) (Eukaryotes > Animals > Fishes > other Teleostei) (part 2 of 2)
Genes are placed on KEGG's reference pathway by orthology. The organism may not use every step.

Genes
- 118390163: guanine nucleotide-binding protein G(I)/G(S)/G(T) subunit beta-2 [K04537]
- 118391231: guanine nucleotide-binding protein G(I)/G(S)/G(T) subunit beta-2 [K04537]
- 118386910: guanine nucleotide-binding protein subunit beta-4 [K04538]
- 118401568: guanine nucleotide-binding protein subunit beta-4 [K04538]
- gnb5a (118359377): guanine nucleotide-binding protein subunit beta-5a [K04539]
- gnb5b (118375901): guanine nucleotide-binding protein subunit beta-5b isoform X1 [K04539]
- 118385118: guanine nucleotide-binding protein G(I)\/G(S)\/G(O) subunit gamma-3 [K04540]
- 118390363: guanine nucleotide-binding protein G(I)\/G(S)\/G(O) subunit gamma-3-like isoform X1 [K04540]
- 118382553: guanine nucleotide-binding protein G(I)\/G(S)\/G(O) subunit gamma-4 [K04541]
- 127911276: guanine nucleotide-binding protein G(I)\/G(S)\/G(O) subunit gamma-4-like [K04541]
- 118365675: guanine nucleotide-binding protein G(I)/G(S)/G(O) subunit gamma-5-like [K04542]
- 118374504: guanine nucleotide-binding protein G(I)/G(S)/G(O) subunit gamma-5-like [K04542]
- 118384747: guanine nucleotide-binding protein G(I)/G(S)/G(O) subunit gamma-5-like [K04542]
- 127905944: guanine nucleotide-binding protein G(I)/G(S)/G(O) subunit gamma-5 [K04542]
- si:ch211-286b5.5 (127929384): guanine nucleotide-binding protein G(I)/G(S)/G(O) subunit gamma-5 [K04542]
- 127914035: guanine nucleotide-binding protein G(I)/G(S)/G(O) subunit gamma-7-like [K04543]
- 127916704: guanine nucleotide-binding protein G(I)/G(S)/G(O) subunit gamma-7 [K04543]
- 118374879: guanine nucleotide-binding protein G(I)\/G(S)\/G(O) subunit gamma-8-like [K04544]
- gng10 (118376689): guanine nucleotide-binding protein G(I)\/G(S)\/G(O) subunit gamma-10 [K04545]
- gng13a (127921216): guanine nucleotide-binding protein G(I)\/G(S)\/G(O) subunit gamma-13a [K04547]
- 127924467: guanine nucleotide-binding protein G(I)\/G(S)\/G(O) subunit gamma-13-like [K04547]
- 127926477: guanine nucleotide-binding protein G(I)\/G(S)\/G(O) subunit gamma-13-like [K04547]
- 118397723: guanine nucleotide-binding protein G(T) subunit gamma-T1 [K04548]
- 127909948: guanine nucleotide-binding protein G(T) subunit gamma-T1-like [K04548]
- 127909949: guanine nucleotide-binding protein G(T) subunit gamma-T1-like [K04548]
- gngt2a (118364728): guanine nucleotide-binding protein G(I)\/G(S)\/G(O) subunit gamma-T2a [K04549]
- gngt2b (118402630): guanine nucleotide-binding protein G(I)\/G(S)\/G(O) subunit gamma-T2b [K04549]
- 118362842: metabotropic glutamate receptor 1-like isoform X1 [K04603]
- 118368065: metabotropic glutamate receptor 1-like isoform X1 [K04603]
- 118372347: metabotropic glutamate receptor 1-like isoform X1 [K04603]
- 118398376: metabotropic glutamate receptor 1-like isoform X1 [K04603]
- grm5b (118379387): metabotropic glutamate receptor 5b [K04604]
- 118381834: metabotropic glutamate receptor 5-like [K04604]
- 118373806: metabotropic glutamate receptor 2-like [K04605]
- 118388616: metabotropic glutamate receptor 2-like [K04605]
- 118388808: metabotropic glutamate receptor 2-like [K04605]
- 118400335: metabotropic glutamate receptor 2-like [K04605]
- 118400844: metabotropic glutamate receptor 3-like [K04606]
- 118359843: metabotropic glutamate receptor 4-like isoform X1 [K04607]
- 118360561: metabotropic glutamate receptor 4-like [K04607]
- 118374600: metabotropic glutamate receptor 4-like isoform X1 [K04607]
- 118399947: metabotropic glutamate receptor 4-like [K04607]
- grm6a (118359566): glutamate receptor, metabotropic 6a [K04608]
- grm6b (118388356): glutamate receptor, metabotropic 6b [K04608]
- 118400091: metabotropic glutamate receptor 6-like isoform X1 [K04608]
- 118360272: metabotropic glutamate receptor 7-like isoform X1 [K04609]
- 118361453: metabotropic glutamate receptor 7-like isoform X1 [K04609]
- 118389598: metabotropic glutamate receptor 7-like [K04609]
- grm7 (118400637): metabotropic glutamate receptor 7 isoform X1 [K04609]
- grm8b (118359316): glutamate receptor, metabotropic 8b [K04610]
- 118365943: metabotropic glutamate receptor 8-like isoform X1 [K04610]
- 118392784: metabotropic glutamate receptor 8-like isoform X1 [K04610]
- 118396460: metabotropic glutamate receptor 8-like [K04610]
- 118364041: gamma-aminobutyric acid type B receptor subunit 1-like isoform X1 [K04615]
- gabbr1a (118367595): gamma-aminobutyric acid type B receptor subunit 1 isoform X1 [K04615]
- 118372780: gamma-aminobutyric acid type B receptor subunit 2-like isoform X1 [K04615]
- 118372782: LOW QUALITY PROTEIN: gamma-aminobutyric acid type B receptor subunit 2 [K04615]
- 118373117: gamma-aminobutyric acid type B receptor subunit 2-like [K04615]
- 118397627: gamma-aminobutyric acid type B receptor subunit 1-like [K04615]
- 118399002: gamma-aminobutyric acid type B receptor subunit 2-like [K04615]
- 127909989: gamma-aminobutyric acid type B receptor subunit 1-like [K04615]
- 118366383: guanine nucleotide-binding protein G(i) subunit alpha-1 [K04630]
- 118370753: guanine nucleotide-binding protein G(i) subunit alpha-1 [K04630]
- 118372958: guanine nucleotide-binding protein G(i) subunit alpha-3-like isoform X1 [K04630]
- 118380924: guanine nucleotide-binding protein G(i) subunit alpha-3-like isoform X1 [K04630]
- 118381577: guanine nucleotide-binding protein G(i) subunit alpha-3-like [K04630]
- 118388269: guanine nucleotide-binding protein G(i) subunit alpha-2 [K04630]
- 118388549: guanine nucleotide-binding protein G(i) subunit alpha-3-like [K04630]
- 118388603: guanine nucleotide-binding protein G(i) subunit alpha-2-like [K04630]
- 118395782: guanine nucleotide-binding protein G(i) subunit alpha-1 [K04630]
- 118399830: guanine nucleotide-binding protein G(i) subunit alpha-2-like isoform X1 [K04630]
- 118400329: guanine nucleotide-binding protein G(i) subunit alpha-2-like [K04630]
- 118401114: guanine nucleotide-binding protein G(i) subunit alpha-1-like isoform X1 [K04630]
- 118359688: guanine nucleotide-binding protein G(s) subunit alpha isoform X1 [K04632]
- 118361343: guanine nucleotide-binding protein G(s) subunit alpha isoform X1 [K04632]
- 118399365: guanine nucleotide-binding protein G(s) subunit alpha-like [K04632]
- 118401093: guanine nucleotide-binding protein G(s) subunit alpha-like isoform X1 [K04632]
- 118361199: guanine nucleotide-binding protein G(olf) subunit alpha-like isoform X1 [K04633]
- gnal (118371082): guanine nucleotide-binding protein G(olf) subunit alpha isoform X1 [K04633]
- 118378035: guanine nucleotide-binding protein G(olf) subunit alpha isoform X1 [K04633]
- 118358086: guanine nucleotide-binding protein G(q) subunit alpha [K04634]
- gna11b (118371590): guanine nucleotide-binding protein subunit alpha-11b isoform X1 [K04634]
- 118387858: guanine nucleotide-binding protein G(q) subunit alpha-like isoform X1 [K04634]
- 118391500: guanine nucleotide-binding protein G(q) subunit alpha-like [K04634]
- 118392959: guanine nucleotide-binding protein G(q) subunit alpha-like [K04634]
- 118363868: guanine nucleotide-binding protein subunit alpha-11-like isoform X1 [K04635]
- 118390019: guanine nucleotide-binding protein subunit alpha-11 isoform X1 [K04635]
- 127916701: guanine nucleotide-binding protein subunit alpha-11-like isoform X1 [K04635]
- 118371689: neuronal acetylcholine receptor subunit alpha-3 [K04805]
- 118393808: neuronal acetylcholine receptor subunit alpha-3-like [K04805]
- chrna4b (118360421): LOW QUALITY PROTEIN: neuronal acetylcholine receptor subunit alpha-4b [K04806]
- 118400602: neuronal acetylcholine receptor subunit alpha-4-like [K04806]
- 118363491: neuronal acetylcholine receptor subunit alpha-3 [K04808]
- 118363490: neuronal acetylcholine receptor subunit alpha-7-like [K04809]
- 118370793: neuronal acetylcholine receptor subunit alpha-7-like isoform X1 [K04809]
- 118373733: neuronal acetylcholine receptor subunit alpha-7-like [K04809]
- 118378081: neuronal acetylcholine receptor subunit alpha-7-like [K04809]
- 118396379: neuronal acetylcholine receptor subunit alpha-7 isoform X1 [K04809]
- chrna11 (118398360): cholinergic receptor, nicotinic, alpha 11 [K04809]
- 118399110: neuronal acetylcholine receptor subunit alpha-7-like isoform X1 [K04809]
- 118363107: neuronal acetylcholine receptor subunit beta-2 [K04813]
- 118383889: neuronal acetylcholine receptor subunit beta-2-like [K04813]
- 127915341: neuronal acetylcholine receptor subunit beta-2-like [K04813]
- 127929172: neuronal acetylcholine receptor subunit beta-2-like isoform X1 [K04813]
- 118371264: neuronal acetylcholine receptor subunit beta-4-like [K04815]
- 118371682: neuronal acetylcholine receptor subunit beta-4 [K04815]
- 118393807: neuronal acetylcholine receptor subunit beta-4-like isoform X1 [K04815]
- 118383721: 5-hydroxytryptamine receptor 3A-like isoform X1 [K04819]
- 118383826: 5-hydroxytryptamine receptor 3A-like [K04819]
- 118384709: 5-hydroxytryptamine receptor 3A-like [K04819]
- 118389077: 5-hydroxytryptamine receptor 3A-like isoform X1 [K04819]
- htr3b (118391053): 5-hydroxytryptamine receptor 3B [K04819]
- htr3a (118391769): 5-hydroxytryptamine receptor 3A [K04819]
- 118400696: 5-hydroxytryptamine receptor 3A-like [K04819]
- 118401579: 5-hydroxytryptamine receptor 3A [K04819]
- 127910698: 5-hydroxytryptamine receptor 3A-like [K04819]
- 127919486: 5-hydroxytryptamine receptor 3A-like [K04819]
- 127928203: 5-hydroxytryptamine receptor 3A-like [K04819]
- slc6a3 (127928230): solute carrier family 6 (neurotransmitter transporter, dopamine) member 3 [K05036]
- 118358071: sodium-dependent serotonin transporter-like [K05037]
- 118394206: sodium-dependent serotonin transporter-like [K05037]
- 118394120: sodium- and chloride-dependent glycine transporter 2-like [K05038]
- 118396061: sodium- and chloride-dependent glycine transporter 2-like [K05038]
- slc6a11b (118381892): solute carrier family 6 (neurotransmitter transporter, GABA) member 11 [K05044]
- 118380055: sodium- and chloride-dependent GABA transporter 2-like [K05046]
- 118362633: gamma-aminobutyric acid receptor subunit alpha-2-like [K05175]
- 118363569: gamma-aminobutyric acid receptor subunit alpha-6-like [K05175]
- 118363570: gamma-aminobutyric acid receptor subunit alpha-2-like isoform X1 [K05175]
- 118363793: gamma-aminobutyric acid receptor subunit alpha-5-like isoform X2 [K05175]
- 118368187: gamma-aminobutyric acid receptor subunit alpha-2-like isoform X1 [K05175]
- 118370244: gamma-aminobutyric acid receptor subunit alpha-5-like [K05175]
- gabra1 (118372919): gamma-aminobutyric acid receptor subunit alpha-1 isoform X1 [K05175]
- 118372921: gamma-aminobutyric acid receptor subunit alpha-6-like [K05175]
- 118376134: gamma-aminobutyric acid receptor subunit alpha-5-like isoform X1 [K05175]
- gabra4 (118379171): gamma-aminobutyric acid receptor subunit alpha-4 [K05175]
- 118379181: gamma-aminobutyric acid receptor subunit alpha-2-like isoform X1 [K05175]
- 118385149: gamma-aminobutyric acid receptor subunit alpha-3-like isoform X1 [K05175]
- 118390331: gamma-aminobutyric acid receptor subunit alpha-3-like isoform X1 [K05175]
- 118390877: gamma-aminobutyric acid receptor subunit alpha-1-like [K05175]
- 118390878: gamma-aminobutyric acid receptor subunit alpha-6-like isoform X1 [K05175]
- 118362634: gamma-aminobutyric acid receptor subunit beta-1-like [K05181]
- 118363795: gamma-aminobutyric acid receptor subunit beta-3-like isoform X1 [K05181]
- 118368185: gamma-aminobutyric acid receptor subunit beta-1-like [K05181]
- 118370243: gamma-aminobutyric acid receptor subunit beta-3 isoform X1 [K05181]
- 118376314: gamma-aminobutyric acid receptor subunit beta-2-like isoform X1 [K05181]
- 118382349: gamma-aminobutyric acid receptor subunit beta-3-like [K05181]
- 118382414: gamma-aminobutyric acid receptor subunit beta-2-like [K05181]
- 118390684: gamma-aminobutyric acid receptor subunit beta-2-like [K05181]
- 118391647: gamma-aminobutyric acid receptor subunit beta-2 [K05181]
- gabrd (118359803): gamma-aminobutyric acid receptor subunit delta isoform X1 [K05184]
- 118360932: gamma-aminobutyric acid receptor subunit delta-like isoform X1 [K05184]
- gabrg1 (118362631): gamma-aminobutyric acid receptor subunit gamma-1 [K05186]
- 118363792: gamma-aminobutyric acid receptor subunit gamma-3-like isoform X1 [K05186]
- 118370242: gamma-aminobutyric acid receptor subunit gamma-3-like [K05186]
- 118372923: gamma-aminobutyric acid receptor subunit gamma-2 isoform X1 [K05186]
- 118390876: gamma-aminobutyric acid receptor subunit gamma-2 isoform X1 [K05186]
- 127908780: gamma-aminobutyric acid receptor subunit gamma-3 [K05186]
- gabrzb (118369548): gamma-aminobutyric acid receptor subunit pi isoform X1 [K05189]
- 118401500: gamma-aminobutyric acid receptor subunit pi-like [K05189]
- 118360526: gamma-aminobutyric acid receptor subunit rho-3-like [K05190]
- 118362021: gamma-aminobutyric acid receptor subunit rho-1-like [K05190]
- 118362781: gamma-aminobutyric acid receptor subunit rho-2-like [K05190]
- 118368509: gamma-aminobutyric acid receptor subunit rho-1-like isoform X2 [K05190]
- 118376933: gamma-aminobutyric acid receptor subunit rho-2-like [K05190]
- 118384829: gamma-aminobutyric acid receptor subunit rho-3-like isoform X1 [K05190]
- 118386722: gamma-aminobutyric acid receptor subunit rho-1-like [K05190]
- 118386723: gamma-aminobutyric acid receptor subunit rho-2-like [K05190]
- 118390432: gamma-aminobutyric acid receptor subunit rho-3-like [K05190]
- 118398762: gamma-aminobutyric acid receptor subunit rho-2-like [K05190]
- 118398763: gamma-aminobutyric acid receptor subunit rho-1-like [K05190]
- 118385150: gamma-aminobutyric acid receptor subunit beta-4-like isoform X1 [K05192]
- 118390330: gamma-aminobutyric acid receptor subunit beta-4-like isoform X1 [K05192]
- 118373580: glycine receptor subunit alphaZ1-like isoform X1 [K05193]
- glra1 (118375185): glycine receptor subunit alphaZ1 isoform X1 [K05193]
- 118361868: glycine receptor subunit alpha-3-like [K05195]
- 118395559: glycine receptor subunit alpha-3-like [K05195]
- 118363976: glycine receptor subunit beta-like [K05196]
- 118379603: glycine receptor subunit beta isoform X1 [K05196]
- 127925685: glycine receptor subunit beta-like [K05196]
- 127925687: glycine receptor subunit beta-like [K05196]
- 118363927: glutamate receptor 1-like isoform X1 [K05197]
- 118377818: glutamate receptor 1-like isoform X1 [K05197]
- 118390085: glutamate receptor 1-like isoform X3 [K05197]
- 118391023: glutamate receptor 1-like isoform X1 [K05197]
- 118363594: glutamate receptor 2-like isoform X1 [K05198]
- 118379641: glutamate receptor 2 isoform X1 [K05198]
- 118383072: glutamate receptor 4-like [K05198]
- 118372190: glutamate receptor 3-like isoform X1 [K05199]
- 118390772: glutamate receptor 3-like [K05199]
- gria3a (118391259): glutamate receptor 3a isoform X5 [K05199]
- 118370570: glutamate receptor 4-like isoform X1 [K05200]
- 118377951: glutamate receptor 4-like isoform X1 [K05200]
- 118391761: glutamate receptor 4 isoform X1 [K05200]
- gria4a (118394504): glutamate receptor 4a isoform X1 [K05200]
- 118379933: glutamate receptor ionotropic, kainate 1 [K05201]
- grik1a (118381446): glutamate receptor ionotropic, kainate 1 [K05201]
- 118367642: glutamate receptor ionotropic, kainate 2 isoform X1 [K05202]
- 118367756: glutamate receptor ionotropic, kainate 2-like [K05202]
- 118374950: glutamate receptor ionotropic, kainate 2-like isoform X1 [K05202]
- 118386584: glutamate receptor ionotropic, kainate 2-like isoform X1 [K05202]
- 118364271: glutamate receptor ionotropic, kainate 3-like [K05203]
- grik3 (118367344): glutamate receptor ionotropic, kainate 3 [K05203]
- 118386320: glutamate receptor ionotropic, kainate 4-like isoform X1 [K05204]
- 118390656: glutamate receptor ionotropic, kainate 4-like isoform X1 [K05204]
- grik4 (118396805): glutamate receptor ionotropic, kainate 4 isoform X1 [K05204]
- 118373587: glutamate receptor ionotropic, kainate 5-like isoform X1 [K05205]
- 118375003: glutamate receptor ionotropic, kainate 5-like isoform X1 [K05205]
- 118397683: glutamate receptor ionotropic, kainate 5-like isoform X1 [K05205]
- 118398945: glutamate receptor ionotropic, kainate 5-like [K05205]
- 118385254: glutamate receptor ionotropic, NMDA 1 isoform X1 [K05208]
- 118387576: glutamate receptor ionotropic, NMDA 1 isoform X1 [K05208]
- grin1b (118393590): glutamate receptor ionotropic, NMDA 1b isoform X1 [K05208]
- grin2aa (118383674): glutamate receptor ionotropic, NMDA 2A [K05209]
- 118364691: glutamate receptor ionotropic, NMDA 2B-like [K05210]
- grin2bb (118371492): LOW QUALITY PROTEIN: glutamate receptor, ionotropic, N-methyl D-aspartate 2B, genome duplicate b [K05210]
- 118378778: glutamate receptor ionotropic, NMDA 2B-like [K05210]
- 118384602: LOW QUALITY PROTEIN: glutamate receptor ionotropic, NMDA 2B [K05210]
- 118357737: glutamate receptor ionotropic, NMDA 2C-like [K05211]
- 118364670: glutamate receptor ionotropic, NMDA 2C [K05211]
- 118376057: glutamate receptor ionotropic, NMDA 2C-like [K05211]
- 118384711: glutamate receptor ionotropic, NMDA 2C isoform X1 [K05211]
- 118378969: glutamate receptor ionotropic, NMDA 2D-like [K05212]
- 118397686: glutamate receptor ionotropic, NMDA 2D-like [K05212]
- 118398943: glutamate receptor ionotropic, NMDA 2D isoform X1 [K05212]
- 127914346: glutamate receptor ionotropic, NMDA 2D-like [K05212]
- grin3a (118377120): glutamate receptor ionotropic, NMDA 3A [K05213]
- 118378790: glutamate receptor ionotropic, NMDA 3A-like [K05213]
- 118379242: glutamate receptor ionotropic, NMDA 3B-like [K05214]
- 118381688: glutamate receptor ionotropic, NMDA 3B-like [K05214]
- grin3bb (118387978): glutamate receptor ionotropic, NMDA 3B isoform X1 [K05214]
- 127913774: LOW QUALITY PROTEIN: glutamate receptor ionotropic, NMDA 3B-like [K05214]
- 118380992: P2X purinoceptor 1-like isoform X1 [K05215]
- 118391014: P2X purinoceptor 1 isoform X1 [K05215]
- 118357895: P2X purinoceptor 2-like [K05216]
- 118392927: P2X purinoceptor 2-like [K05216]
- 118361852: P2X purinoceptor 3-like [K05217]
- 118363502: P2X purinoceptor 3-like isoform X1 [K05217]
- p2rx3a (118375708): P2X purinoceptor 3a [K05217]
- 118395537: P2X purinoceptor 3-like [K05217]
- 118358209: P2X purinoceptor 4-like [K05218]
- p2rx4a (118387323): P2X purinoceptor 4a [K05218]
- 118366813: P2X purinoceptor 5-like isoform X1 [K05219]
- 118390069: P2X purinoceptor 5-like isoform X1 [K05219]
- 118391150: P2X purinoceptor 5 [K05219]
- 118380390: pro-opiomelanocortin A [K05228]
- 118387016: pro-opiomelanocortin [K05228]
- pomca (127915800): proopiomelanocortin a [K05228]
- asip2b (118395086): agouti-signaling protein 2b [K05231]
- 118401723: agouti-signaling protein-like [K05231]
- agrp (127927397): agouti-related protein [K05231]
- 118367433: protachykinin-like [K05239]
- 118398019: protachykinin-like [K05239]
- 118399509: protachykinin-like [K05239]
- 118360118: tachykinin-3 [K05240]
- 118376211: tachykinin-3-like [K05240]
- slc1a1 (118368728): solute carrier family 1 (neuronal/epithelial high affinity glutamate transporter), member 1 [K05612]
- 118391953: solute carrier family 1 (neuronal/epithelial high affinity glutamate transporter), member 1 [K05612]
- 118387724: excitatory amino acid transporter 1-like [K05614]
- 118391432: excitatory amino acid transporter 1-like [K05614]
- 118392850: excitatory amino acid transporter 1-like [K05614]
- slc1a6 (118375125): solute carrier family 1 (high affinity glutamate/aspartate transporter), member 6 [K05617]
- 118388906: solute carrier family 1 (high affinity glutamate/aspartate transporter), member 6 [K05617]
- slc1a7b (118371034): solute carrier family 1 member 7b [K05618]
- slc1a7a (118402480): solute carrier family 1 member 7a [K05618]
- drd6b (118357748): D(5)-like dopamine receptor [K05840]
- 118361680: D(1C) dopamine receptor-like [K05840]
- 118363398: D(5)-like dopamine receptor [K05840]
- 118369925: D(1)-like dopamine receptor [K05840]
- 118389016: D(1B) dopamine receptor-like [K05840]
- 118399810: D(1B) dopamine receptor-like [K05840]
- 118362179: 1-phosphatidylinositol 4,5-bisphosphate phosphodiesterase beta-1-like isoform X1 [K05858; EC 3.1.4.11]
- 118368378: 1-phosphatidylinositol 4,5-bisphosphate phosphodiesterase beta-2-like isoform X1 [K05858; EC 3.1.4.11]
- 118369074: 1-phosphatidylinositol 4,5-bisphosphate phosphodiesterase beta-1-like isoform X1 [K05858; EC 3.1.4.11]
- 118377104: 1-phosphatidylinositol 4,5-bisphosphate phosphodiesterase beta-4-like isoform X1 [K05858; EC 3.1.4.11]
- 118378260: 1-phosphatidylinositol 4,5-bisphosphate phosphodiesterase beta-1-like isoform X1 [K05858; EC 3.1.4.11]
- 118386625: 1-phosphatidylinositol 4,5-bisphosphate phosphodiesterase beta-1-like isoform X1 [K05858; EC 3.1.4.11]
- 118392239: 1-phosphatidylinositol 4,5-bisphosphate phosphodiesterase beta-3 isoform X1 [K05858; EC 3.1.4.11]
- 118397711: 1-phosphatidylinositol 4,5-bisphosphate phosphodiesterase beta-4-like isoform X1 [K05858; EC 3.1.4.11]
- 127915537: 1-phosphatidylinositol 4,5-bisphosphate phosphodiesterase beta-3-like [K05858; EC 3.1.4.11]
- 118364245: guanine nucleotide-binding protein G(I)/G(S)/G(T) subunit beta-3-like [K07825]
- 118367320: guanine nucleotide-binding protein G(I)/G(S)/G(T) subunit beta-3-like isoform X1 [K07825]
- 118397751: guanine nucleotide-binding protein G(I)/G(S)/G(T) subunit beta-3-like [K07825]
- 118399047: guanine nucleotide-binding protein G(I)/G(S)/G(T) subunit beta-3-like [K07825]
- 118362825: guanine nucleotide-binding protein G(I)/G(S)/G(O) subunit gamma-2 [K07826]
- 118368045: guanine nucleotide-binding protein G(I)/G(S)/G(O) subunit gamma-2-like [K07826]
- adcy1a (118378895): adenylate cyclase type 1 [K08041; EC 4.6.1.1]
- 118394766: adenylate cyclase type 1-like isoform X1 [K08041; EC 4.6.1.1]
- 118402008: adenylate cyclase type 1-like isoform X1 [K08041; EC 4.6.1.1]
- 118373036: adenylate cyclase type 2-like isoform X1 [K08042; EC 4.6.1.1]
- 118378037: adenylate cyclase type 2-like [K08042; EC 4.6.1.1]
- 118364180: adenylate cyclase type 3-like isoform X1 [K08043; EC 4.6.1.1]
- 118367257: adenylate cyclase type 3-like isoform X1 [K08043; EC 4.6.1.1]
- 118386985: adenylate cyclase type 3-like isoform X1 [K08043; EC 4.6.1.1]
- 118366914: adenylate cyclase type 5-like isoform X2 [K08045; EC 4.6.1.1]
- 118386422: adenylate cyclase type 5-like [K08045; EC 4.6.1.1]
- 118359667: adenylate cyclase type 6-like isoform X1 [K08046; EC 4.6.1.1]
- 118360139: adenylate cyclase type 6-like [K08046; EC 4.6.1.1]
- 118360499: adenylate cyclase type 6-like [K08046; EC 4.6.1.1]
- adcy6a (118361366): adenylate cyclase type 6 [K08046; EC 4.6.1.1]
- 118362652: adenylate cyclase type 2 isoform X1 [K08047; EC 4.6.1.1]
- 118365705: adenylate cyclase type 2-like isoform X1 [K08047; EC 4.6.1.1]
- adcy8 (118402417): adenylate cyclase type 8 isoform X1 [K08048; EC 4.6.1.1]
- si:ch211-132f19.7 (127915572): LOW QUALITY PROTEIN: adenylate cyclase type 8 [K08048; EC 4.6.1.1]
- adcy9b (118376346): adenylate cyclase type 9 [K08049; EC 4.6.1.1]
- adcy9a (118380107): adenylate cyclase type 9 [K08049; EC 4.6.1.1]
- 118361798: synaptic vesicular amine transporter-like [K08155]
- 118369657: synaptic vesicular amine transporter-like [K08155]
- p2ry11 (118384546): P2Y purinoceptor 11 [K08387]
- 118374806: P2Y purinoceptor 14-like [K08388]
- 118374810: P2Y purinoceptor 13-like [K08388]
- 118374811: P2Y purinoceptor 13-like [K08388]
- 118387770: P2Y purinoceptor 13-like [K08388]
- 127931403: P2Y purinoceptor 14-like [K08388]
- 118357624: vesicular glutamate transporter 1-like [K12302]
- 118400744: vesicular glutamate transporter 3-like isoform X1 [K12302]
- 118383664: high affinity choline transporter 1-like [K14387]
- 118361474: probable vesicular acetylcholine transporter-B [K14636]
- si:dkey-126h10.1 (118386837): vesicular inhibitory amino acid transporter [K15015]
- 118399732: vesicular inhibitory amino acid transporter-like [K15015]
- pdyn (118360420): proenkephalin-B [K15840]
- penkb (118383324): proenkephalin b [K18832]
- 118395102: proenkephalin-A-like [K18832]
- penka (118401701): LOW QUALITY PROTEIN: proenkephalin a [K18832]
- 127921846: LOW QUALITY PROTEIN: protein kinase C beta type-like [K19662; EC 2.7.11.13]
- 127929301: protein kinase C beta type-like [K19662; EC 2.7.11.13]
- 118379399: protein kinase C alpha type-like [K19663; EC 2.7.11.13]
- 127914344: protein kinase C alpha type-like [K19663; EC 2.7.11.13]
- 118362135: proenkephalin-A-like [K25696]
- 118368482: prepronociceptin-like [K25696]
- 118376699: prepronociceptin-like [K25696]
- 118397919: proenkephalin-A-like [K25696]
- 118399845: opioid growth factor receptor-like protein 1 [K27951]

The pathway described above: Neuroactive ligand signaling - Oncorhynchus keta (chum salmon)
KEGG pathway oke04082
